Purine nucleoside salvage in Loxia curvirostra

Class: Purine metabolism. Proteins placed by automatic annotation (unreviewed entries).

Member: purine-nucleoside phosphorylase (EC 2.4.2.1). Genes: Pnp_1 (LOXCUR_R15970, A0A7K7IQ85)
  inosine + phosphate = alpha-D-ribose 1-phosphate + hypoxanthine [RHEA:27646]
  guanosine + phosphate = alpha-D-ribose 1-phosphate + guanine [RHEA:13233]
  2'-deoxyguanosine + phosphate = 2-deoxy-alpha-D-ribose 1-phosphate + guanine [RHEA:27738]
  2'-deoxyinosine + phosphate = 2-deoxy-alpha-D-ribose 1-phosphate + hypoxanthine [RHEA:27750]
Member: purine-nucleoside phosphorylase (EC 2.4.2.1). Genes: Pnp_0 (LOXCUR_R01900, A0A7K7I8C6)
  inosine + phosphate = alpha-D-ribose 1-phosphate + hypoxanthine [RHEA:27646]
  guanosine + phosphate = alpha-D-ribose 1-phosphate + guanine [RHEA:13233]
  2'-deoxyinosine + phosphate = 2-deoxy-alpha-D-ribose 1-phosphate + hypoxanthine [RHEA:27750]
  2'-deoxyguanosine + phosphate = 2-deoxy-alpha-D-ribose 1-phosphate + guanine [RHEA:27738]
